Methionine biosynthesis in Fastidiosipila sanguinis CCUG 47711

Genome GCF_002998295.1 (Clostridia); 1 of 10 orthologous groups present.

- MetK, S-adenosylmethionine synthetase (COG0192; EC 2.5.1.6): C5Q98_RS05155 (WP_106012590.1, 388 aa)
  L-methionine + ATP + H2O = S-adenosyl-L-methionine + phosphate + diphosphate
Not found in this genome: ThrA (COG0460), MetA (COG1897), MetC (COG0626), MET2 (COG2021), MET17 (COG2873), MetE (COG0620), MetH1 (COG0646), MetH2 (COG1410), MetK2 (COG1812)
